DTTP biosynthesis in Paracoccus isoporae

Class: Pyrimidine metabolism. Proteins placed by automatic annotation (unreviewed entries).

Member: thymidylate synthase (EC 2.1.1.45). Genes: thyA (SAMN05421538_104108, A0A1G7AG65)
  dUMP + (6R)-5,10-methylene-5,6,7,8-tetrahydrofolate = 7,8-dihydrofolate + dTMP [RHEA:12104]
